Organism: Amborella trichopoda
Source: MapMan bin assignment (PLAZA 5.0)

Component TRAPPC8/TRS85 (1):
ATR0772G191

Component TRAPPC11 (1):
ATR0605G043

Component TRAPPC12 (1):
ATR0789G153

MapMan bin: Vesicle trafficking > post-Golgi trafficking > vesicle tethering > TRAPP-III-complex-specific components
Identifier: 22.3.4.7
Parent bin: Vesicle trafficking > post-Golgi trafficking > vesicle tethering
Child terms with annotated genes: Vesicle trafficking > post-Golgi trafficking > vesicle tethering > TRAPP-III-complex-specific components > component TRAPPC8/TRS85 (1); Vesicle trafficking > post-Golgi trafficking > vesicle tethering > TRAPP-III-complex-specific components > component TRAPPC11 (1); Vesicle trafficking > post-Golgi trafficking > vesicle tethering > TRAPP-III-complex-specific components > component TRAPPC12 (1)
